EMBL GEMs Arcobacter thereius LMG 24486: Nucleotide Metabolism
Organism: Arcobacter thereius LMG 24486
5 reactions and 4 genes.
The model file names no subsystems; reactions are grouped by the subsystem or pathway that their identifiers have in BiGG, VMH, KEGG or MetaCyc, so a group may be only a fragment of its pathway.

1. Adenylate kinase (Inorganic triphosphate) (ADK2), EC 2.7.4.3
   AMP + Inorganic triphosphate <-> ADP + Diphosphate  (cytosol)
   Genes: WP_066184847.1

2. CMP deaminase (CMPDAi), EC 3.5.4.12
   CMP + H+ + H2O -> Ammonium + UMP  (cytosol)
   Genes: WP_066182108.1

3. CTP synthase  NH3 (CTPS1), EC 6.3.4.2
   ATP + Ammonium + UTP -> ADP + CTP + 2 H+ + Phosphate  (cytosol)
   Genes: WP_066182265.1

4. Nicotinamide adenine dinucleotide phosphate cyclase (NADPC)
   NADP+ -> NMN + 3',5'-cyclic adenosine monophosphate-2'-phosphate  (cytosol)
   Genes: WP_066182218.1

5. 3',5'-cyclic adenylate-2'-phosphate 2'-phosphatase (CAMPP)
   H2O + 3',5'-cyclic adenosine monophosphate-2'-phosphate -> CAMP + H+ + Phosphate  (cytosol)

Genes: WP_066184847.1, WP_066182108.1, WP_066182265.1, WP_066182218.1